Pathway: Fatty acid degradation - Salvia miltiorrhiza (redroot sage)
KEGG pathway smil00071
Organism: Salvia miltiorrhiza (redroot sage) (Eukaryotes > Plants > Eudicots > Mint family)
Derived from the reference map by orthology, which does not show that the pathway is active here.
Only part of this genome's gene assignments is listed here.
Class: Metabolism > Lipid metabolism

beta-Oxidation (module M00087, complete in this genome)
(1) Palmitoyl-CoA => trans-Hexadec-2-enoyl-CoA. Palmitoyl-CoA + FAD <=> trans-Hexadec-2-enoyl-CoA + FADH2 (R01279, EC 1.3.3.6, 1.3.8.7). Catalysed by acyl-CoA oxidase: 131021807, 131022673; acyl-CoA dehydrogenase: 131020999.
(2) trans-Hexadec-2-enoyl-CoA <=> (S)-3-Hydroxyhexadecanoyl-CoA. (S)-3-Hydroxyhexadecanoyl-CoA <=> trans-Hexadec-2-enoyl-CoA + H2O (R04738, EC 4.2.1.17). Catalysed by enoyl-CoA hydratase: 131024248; enoyl-CoA hydratase/3-hydroxyacyl-CoA dehydrogenase: 130995376, 131020988.
(3) (S)-3-Hydroxyhexadecanoyl-CoA <=> 3-Oxopalmitoyl-CoA. (S)-3-Hydroxyhexadecanoyl-CoA + NAD+ <=> 3-Oxopalmitoyl-CoA + NADH + H+ (R04737, EC 1.1.1.211, 1.1.1.35). Catalysed by enoyl-CoA hydratase/3-hydroxyacyl-CoA dehydrogenase: 130995376, 131020988.
(4) 3-Oxopalmitoyl-CoA <=> Tetradecanoyl-CoA + Acetyl-CoA. Tetradecanoyl-CoA + Acetyl-CoA <=> CoA + 3-Oxopalmitoyl-CoA (R03991, EC 2.3.1.16). Catalysed by acetyl-CoA acyltransferase 1: 130991840, 131001276.
(5) Tetradecanoyl-CoA => trans-Tetradec-2-enoyl-CoA. Tetradecanoyl-CoA + FAD <=> trans-Tetradec-2-enoyl-CoA + FADH2 (R03990, EC 1.3.3.6, 1.3.8.7). Catalysed by acyl-CoA oxidase: 131021807, 131022673; acyl-CoA dehydrogenase: 131020999.
(6) trans-Tetradec-2-enoyl-CoA <=> (S)-3-Hydroxytetradecanoyl-CoA. (S)-3-Hydroxytetradecanoyl-CoA <=> trans-Tetradec-2-enoyl-CoA + H2O (R04740, EC 4.2.1.17). Catalysed by enoyl-CoA hydratase: 131024248; enoyl-CoA hydratase/3-hydroxyacyl-CoA dehydrogenase: 130995376, 131020988.
(7) (S)-3-Hydroxytetradecanoyl-CoA <=> 3-Oxotetradecanoyl-CoA. (S)-3-Hydroxytetradecanoyl-CoA + NAD+ <=> 3-Oxotetradecanoyl-CoA + NADH (R04739, EC 1.1.1.211, 1.1.1.35). Catalysed by enoyl-CoA hydratase/3-hydroxyacyl-CoA dehydrogenase: 130995376, 131020988.
(8) 3-Oxotetradecanoyl-CoA <=> Lauroyl-CoA + Acetyl-CoA. Lauroyl-CoA + Acetyl-CoA <=> CoA + 3-Oxotetradecanoyl-CoA (R03858, EC 2.3.1.16). Catalysed by acetyl-CoA acyltransferase 1: 130991840, 131001276.
(9) Lauroyl-CoA => 2-trans-Dodecenoyl-CoA. Lauroyl-CoA + FAD <=> 2-trans-Dodecenoyl-CoA + FADH2 (R03857, EC 1.3.3.6, 1.3.8.7). Catalysed by acyl-CoA oxidase: 131021807, 131022673; acyl-CoA dehydrogenase: 131020999.
(10) 2-trans-Dodecenoyl-CoA <=> (S)-3-Hydroxydodecanoyl-CoA. (S)-3-Hydroxydodecanoyl-CoA <=> 2-trans-Dodecenoyl-CoA + H2O (R04170, EC 4.2.1.17). Catalysed by enoyl-CoA hydratase: 131024248; enoyl-CoA hydratase/3-hydroxyacyl-CoA dehydrogenase: 130995376, 131020988.
(11) (S)-3-Hydroxydodecanoyl-CoA <=> 3-Oxododecanoyl-CoA. (S)-3-Hydroxydodecanoyl-CoA + NAD+ <=> 3-Oxododecanoyl-CoA + NADH + H+ (R04741, EC 1.1.1.211, 1.1.1.35). Catalysed by enoyl-CoA hydratase/3-hydroxyacyl-CoA dehydrogenase: 130995376, 131020988.
(12) 3-Oxododecanoyl-CoA <=> Decanoyl-CoA + Acetyl-CoA. Decanoyl-CoA + Acetyl-CoA <=> CoA + 3-Oxododecanoyl-CoA (R04742, EC 2.3.1.16). Catalysed by acetyl-CoA acyltransferase 1: 130991840, 131001276.
(13) Decanoyl-CoA => trans-Dec-2-enoyl-CoA. Decanoyl-CoA + FAD <=> trans-Dec-2-enoyl-CoA + FADH2 (R04754, EC 1.3.3.6, 1.3.8.7). Catalysed by acyl-CoA oxidase: 131021807, 131022673; acyl-CoA dehydrogenase: 131020999.
(14) trans-Dec-2-enoyl-CoA <=> (S)-Hydroxydecanoyl-CoA. (S)-Hydroxydecanoyl-CoA <=> trans-Dec-2-enoyl-CoA + H2O (R04744, EC 4.2.1.17). Catalysed by enoyl-CoA hydratase: 131024248; enoyl-CoA hydratase/3-hydroxyacyl-CoA dehydrogenase: 130995376, 131020988.
(15) (S)-Hydroxydecanoyl-CoA <=> 3-Oxodecanoyl-CoA. (S)-Hydroxydecanoyl-CoA + NAD+ <=> 3-Oxodecanoyl-CoA + NADH + H+ (R04743, EC 1.1.1.211, 1.1.1.35). Catalysed by enoyl-CoA hydratase/3-hydroxyacyl-CoA dehydrogenase: 130995376, 131020988.
(16) 3-Oxodecanoyl-CoA <=> Octanoyl-CoA + Acetyl-CoA. Octanoyl-CoA + Acetyl-CoA <=> CoA + 3-Oxodecanoyl-CoA (R03778, EC 2.3.1.16). Catalysed by acetyl-CoA acyltransferase 1: 130991840, 131001276.
(17) Octanoyl-CoA => trans-Oct-2-enoyl-CoA. Octanoyl-CoA + FAD <=> trans-Oct-2-enoyl-CoA + FADH2 (R03777, EC 1.3.3.6, 1.3.8.7). Catalysed by acyl-CoA oxidase: 131021807, 131022673; acyl-CoA dehydrogenase: 131020999.
(18) trans-Oct-2-enoyl-CoA <=> (S)-3-Hydroxyoctanoyl-CoA. (S)-3-Hydroxyoctanoyl-CoA <=> trans-Oct-2-enoyl-CoA + H2O (R04746, EC 4.2.1.17). Catalysed by enoyl-CoA hydratase: 131024248; enoyl-CoA hydratase/3-hydroxyacyl-CoA dehydrogenase: 130995376, 131020988.
(19) (S)-3-Hydroxyoctanoyl-CoA <=> 3-Oxooctanoyl-CoA. (S)-3-Hydroxyoctanoyl-CoA + NAD+ <=> 3-Oxooctanoyl-CoA + NADH + H+ (R04745, EC 1.1.1.211, 1.1.1.35). Catalysed by enoyl-CoA hydratase/3-hydroxyacyl-CoA dehydrogenase: 130995376, 131020988.
(20) 3-Oxooctanoyl-CoA <=> Hexanoyl-CoA + Acetyl-CoA. Hexanoyl-CoA + Acetyl-CoA <=> CoA + 3-Oxooctanoyl-CoA (R04747, EC 2.3.1.16). Catalysed by acetyl-CoA acyltransferase 1: 130991840, 131001276.
(21) Hexanoyl-CoA => trans-Hex-2-enoyl-CoA. Hexanoyl-CoA + FAD <=> trans-Hex-2-enoyl-CoA + FADH2 (R04751, EC 1.3.3.6, 1.3.8.7). Catalysed by acyl-CoA oxidase: 131021807, 131022673; acyl-CoA dehydrogenase: 131020999.
(22) trans-Hex-2-enoyl-CoA <=> (S)-Hydroxyhexanoyl-CoA. (S)-Hydroxyhexanoyl-CoA <=> trans-Hex-2-enoyl-CoA + H2O (R04749, EC 4.2.1.17). Catalysed by enoyl-CoA hydratase: 131024248; enoyl-CoA hydratase/3-hydroxyacyl-CoA dehydrogenase: 130995376, 131020988.
(23) (S)-Hydroxyhexanoyl-CoA <=> 3-Oxohexanoyl-CoA. (S)-Hydroxyhexanoyl-CoA + NAD+ <=> 3-Oxohexanoyl-CoA + NADH + H+ (R04748, EC 1.1.1.211, 1.1.1.35). Catalysed by enoyl-CoA hydratase/3-hydroxyacyl-CoA dehydrogenase: 130995376, 131020988.
(24) 3-Oxohexanoyl-CoA <=> Butanoyl-CoA + Acetyl-CoA. Acetyl-CoA + Butanoyl-CoA <=> CoA + 3-Oxohexanoyl-CoA (R01177, EC 2.3.1.16, 2.3.1.9). Catalysed by acetyl-CoA C-acetyltransferase: 130985934, 131009528; acetyl-CoA acyltransferase 1: 130991840, 131001276.
(25) Butanoyl-CoA => Crotonoyl-CoA. Butanoyl-CoA + FAD <=> FADH2 + Crotonoyl-CoA (R01175, EC 1.3.3.6, 1.3.8.7). Catalysed by acyl-CoA oxidase: 131021807, 131022673; acyl-CoA dehydrogenase: 131020999.
(26) Crotonoyl-CoA <=> (S)-3-Hydroxybutanoyl-CoA. (S)-3-Hydroxybutanoyl-CoA <=> Crotonoyl-CoA + H2O (R03026, EC 4.2.1.17). Catalysed by enoyl-CoA hydratase: 131024248; enoyl-CoA hydratase/3-hydroxyacyl-CoA dehydrogenase: 130995376, 131020988.
(27) (S)-3-Hydroxybutanoyl-CoA <=> Acetoacetyl-CoA. (S)-3-Hydroxybutanoyl-CoA + NAD+ <=> Acetoacetyl-CoA + NADH + H+ (R01975, EC 1.1.1.35). Catalysed by enoyl-CoA hydratase/3-hydroxyacyl-CoA dehydrogenase: 130995376, 131020988.
(28) Acetoacetyl-CoA <=> Acetyl-CoA. 2 Acetyl-CoA <=> CoA + Acetoacetyl-CoA (R00238, EC 2.3.1.16, 2.3.1.9). Catalysed by acetyl-CoA C-acetyltransferase: 130985934, 131009528; acetyl-CoA acyltransferase 1: 130991840, 131001276.

Further reactions
  Hexadecanoic acid <=> Palmitoyl-CoA. ATP + Hexadecanoic acid + CoA <=> AMP + Palmitoyl-CoA + Diphosphate (R01280, EC 6.2.1.3). Catalysed by long-chain-fatty-acid---CoA ligase: 130991509.
  cis,cis-3,6-Dodecadienoyl-CoA <=> trans,cis-Lauro-2,6-dienoyl-CoA (R04756, EC 5.3.3.8). Catalysed by Delta3-Delta2-enoyl-CoA isomerase: 131003473.
  Primary alcohol <=> Aldehyde. Primary alcohol + NAD+ <=> Aldehyde + NADH + H+ (R00623, EC 1.1.1.1). Catalysed by alcohol dehydrogenase: 131004415; S-(hydroxymethyl)glutathione dehydrogenase / alcohol dehydrogenase: 130990344, 131001971, 131013004; alcohol dehydrogenase class-P: 130992820, 131011754.
  Aldehyde <=> Fatty acid. Aldehyde + NAD+ + H2O <=> Fatty acid + NADH + H+ (R00631, EC 1.2.1.3). Catalysed by aldehyde dehydrogenase (NAD+): 130986696, 130986702, 130992606, 130993649, 131011863, 131014047, 131014069, 131021187; aldehyde dehydrogenase family 7 member A1: 131004093.
  Fatty acid => omega-Hydroxy fatty acid. Fatty acid + Oxygen + [Reduced NADPH---hemoprotein reductase] <=> omega-Hydroxy fatty acid + [Oxidized NADPH---hemoprotein reductase] + H2O (R01348, EC 1.14.14.80). Catalysed by long-chain fatty acid omega-monooxygenase: 130995798.

Modules complete in this genome
  beta-Oxidation, acyl-CoA synthesis (M00086)
  beta-Oxidation (M00087)
